Ligand: Ance-3
Organism: Drosophila melanogaster

Receptors in cell-cell communication lists:
- CG43066: listed by FlyPhoneDB2; other; moderate rank; prediction